UMP biosynthesis via salvage pathway in Alkalibacterium olivapovliticus

Class: Pyrimidine metabolism. Proteins placed by automatic annotation (unreviewed entries).

Sub-pathway: UMP from uracil
Step 1 of 1: uracil phosphoribosyltransferase (EC 2.4.2.9). Genes: upp (CLV38_1169, A0A2T0W628)
  UMP + diphosphate = 5-phospho-alpha-D-ribose 1-diphosphate + uracil [RHEA:13017]

Sub-pathway: UMP from uridine
Step 1 of 1: uridine/cytidine kinase (EC 2.7.1.48). Genes: udk (CLV38_10281, A0A2T0WB27)
  cytidine + ATP = CMP + ADP + H(+) [RHEA:24674]
  uridine + ATP = UMP + ADP + H(+) [RHEA:16825]
